Organism: Oryza punctata
Source: OpunctataCyc enzyme list, placed on PMN pathways by enzyme name (computationally predicted pathway/genome database)

Steps:
1. D-serine => 2-aminoprop-2-enoate + H2O
   enzyme: D-serine ammonia-lyase (pyruvate-forming), encoded by OPUNC04G18920
2. 2-aminoprop-2-enoate => 2-iminopropanoate (spontaneous)
3. 2-iminopropanoate + H2O => pyruvate + ammonium (EC 3.5.99.10; spontaneous)
   enzyme: 2-iminopropanoate deaminase, encoded by OPUNC07G14980

Genes (2): OPUNC04G18920, OPUNC07G14980

The pathway described above is: D-serine degradation

Identifier: PWY0-1535
Pathway class: D-Amino Acid Degradation
Part of: D-serine metabolism
Linked pathways: D-serine -> serine racemization
Evidence in the reference record: experimental
